Acyl-CoA synthetase pathway

Organism: Panicum hallii var. hallii ("HAL2")
Source: Plant Reactome R-PHH-1119623

Inferred computationally, by protein orthology, from the curated rice pathway; names of forms and residue numbers follow that pathway's proteins.

Parent pathway: Fatty acid and lipid metabolism

Steps:

Step 1: a fatty acid+coenzyme A+ATP->a fatty acyl CoA+diphosphate+AMP
Equation: a fatty acid + CoA-SH + ATP -> FACoA + PPi + AMP
Compartment: cytosol
Catalyst: Long-chain-fatty-acid--CoA ligase., long-chain fatty acid-CoA ligase activity (EC 6.2.1.3)
Where:
  a fatty acid = fatty acid
  CoA-SH = coenzyme A(4-)
  FACoA = fatty acyl-CoA(4-)
  Long-chain-fatty-acid--CoA ligase. = any of GQ55_3G041300, Homologues of Long-chain-fatty-acid--CoA ligase (LOC_OS05G25310.1)
  Homologues of Long-chain-fatty-acid--CoA ligase (LOC_OS05G25310.1) = any of GQ55_2G147900, GQ55_7G093400

Participating genes (3): GQ55_2G147900, GQ55_3G041300, GQ55_7G093400